Pathway: Lysine biosynthesis - Aquimarina muelleri
KEGG pathway amue00300
Organism: Aquimarina muelleri (Prokaryotes > Bacteria > Bacteroidota > Aquimarina)
The steps and any description are KEGG's general ones. This genome's genes are matched to them by orthology.
Only part of this genome's gene assignments is listed here.
Class: Metabolism > Amino acid metabolism

Lysine biosynthesis, DAP aminotransferase pathway, aspartate => lysine (module M00527, complete in this genome):
1. L-Aspartate => 4-Phospho-L-aspartate. ATP + L-Aspartate <=> ADP + 4-Phospho-L-aspartate (R00480, EC 2.7.2.4). Catalysed by bifunctional aspartokinase / homoserine dehydrogenase 1: thrA (ACSTS3_05870), thrA (ACSTS3_13250).
2. 4-Phospho-L-aspartate => L-Aspartate 4-semialdehyde. Reaction R02291.
3. L-Aspartate 4-semialdehyde => (2S,4S)-4-Hydroxy-2,3,4,5-tetrahydrodipicolinate. Reaction R10147.
4. (2S,4S)-4-Hydroxy-2,3,4,5-tetrahydrodipicolinate => 2,3,4,5-Tetrahydrodipicolinate. 2,3,4,5-Tetrahydrodipicolinate + NAD+ + H2O <=> (2S,4S)-4-Hydroxy-2,3,4,5-tetrahydrodipicolinate + NADH + H+ (R04198, EC 1.17.1.8). Catalysed by 4-hydroxy-tetrahydrodipicolinate reductase: dapB (ACSTS3_10935). Alternatively: 2,3,4,5-Tetrahydrodipicolinate + NADP+ + H2O <=> (2S,4S)-4-Hydroxy-2,3,4,5-tetrahydrodipicolinate + NADPH + H+ (R04199, EC 1.17.1.8). Catalysed by 4-hydroxy-tetrahydrodipicolinate reductase: dapB.
5. 2,3,4,5-Tetrahydrodipicolinate <=> LL-2,6-Diaminoheptanedioate. Reaction R07613.
6. LL-2,6-Diaminoheptanedioate <=> meso-2,6-Diaminoheptanedioate (R02735, EC 5.1.1.7). Catalysed by diaminopimelate epimerase: dapF (ACSTS3_02905).
7. meso-2,6-Diaminoheptanedioate => L-Lysine. Reaction R00451.

Further reactions:
  L-Homoserine <=> L-Aspartate 4-semialdehyde. L-Homoserine + NAD+ <=> L-Aspartate 4-semialdehyde + NADH + H+ (R01773, EC 1.1.1.3). Catalysed by bifunctional aspartokinase / homoserine dehydrogenase 1: thrA.
  L-Homoserine <=> L-Aspartate 4-semialdehyde. L-Homoserine + NADP+ <=> L-Aspartate 4-semialdehyde + NADPH + H+ (R01775, EC 1.1.1.3). Catalysed by bifunctional aspartokinase / homoserine dehydrogenase 1: thrA.

Modules complete in this genome:
  Lysine biosynthesis, DAP aminotransferase pathway, aspartate => lysine (M00527)
